A KEGG organism pathway
Organism: Bartonella heixiaziensis (Prokaryotes > Bacteria > Alphaproteobacteria > Bartonella)
Derived from the reference map by orthology, which does not show that the pathway is active here.
Only part of this genome's gene assignments is listed here.

[Reactions]
  CDP-diacylglycerol => Phosphatidylcholine. CDP-diacylglycerol + Choline <=> CMP + Phosphatidylcholine (R05794, EC 2.7.8.24). Catalysed by phosphatidylcholine synthase: pcsA (ACRPOS_003580).

This pathway is Glycerophospholipid metabolism - Bartonella heixiaziensis.
KEGG pathway bhx00564
Class: Metabolism > Lipid metabolism
